L-threonine degradation via oxydo-reductase pathway in Glycocaulis alkaliphilus

Class: Amino-acid degradation. Proteins placed by automatic annotation (unreviewed entries).

Sub-pathway: glycine from L-threonine
Step 2 of 2: glycine C-acetyltransferase (EC 2.3.1.29). Genes: kbl (X907_1867, A0A3T0EAS3)
  glycine + acetyl-CoA = (2S)-2-amino-3-oxobutanoate + CoA [RHEA:20736]
